Organism: Bacillus mesophilus. Proteins placed by automatic annotation (unreviewed entries).

Other members. Genes: G4D63_11560 (A0A6M0Q7X1)

Pathway: alginate biosynthesis (glycan biosynthesis) in Bacillus mesophilus.
